Phosphatidylcholine biosynthesis in Colletotrichum trifolii

Class: Phospholipid metabolism. Proteins placed by automatic annotation (unreviewed entries).

Member: phosphatidylethanolamine N-methyltransferase (EC 2.1.1.17). Genes: CHO2 (CTRI78_v007326, A0A4R8R6B1)
  a 1,2-diacyl-sn-glycero-3-phosphoethanolamine + S-adenosyl-L-methionine = a 1,2-diacyl-sn-glycero-3-phospho-N-methylethanolamine + S-adenosyl-L-homocysteine + H(+) [RHEA:11164]
Member: phosphatidyl-N-methylethanolamine N-methyltransferase (EC 2.1.1.71). Genes: chol-2 (CTRI78_v005075, A0A4R8RIP6)
  a 1,2-diacyl-sn-glycero-3-phospho-N,N-dimethylethanolamine + S-adenosyl-L-methionine = a 1,2-diacyl-sn-glycero-3-phosphocholine + S-adenosyl-L-homocysteine + H(+) [RHEA:32739]
  a 1,2-diacyl-sn-glycero-3-phospho-N-methylethanolamine + S-adenosyl-L-methionine = a 1,2-diacyl-sn-glycero-3-phospho-N,N-dimethylethanolamine + S-adenosyl-L-homocysteine + H(+) [RHEA:32735]
Other members. Genes: ICMTB (CTRI78_v010817, A0A4R8QI62)
